N(7)-methylguanine-tRNA biosynthesis in Szabonella alba

Class: tRNA modification. Proteins placed by automatic annotation (unreviewed entries).

Member: tRNA (guanine(46)-N(7))-methyltransferase (EC 2.1.1.33). Genes: trmB (JL811_03480, A0A8K0V9S4)
  guanosine(46) in tRNA + S-adenosyl-L-methionine = N(7)-methylguanosine(46) in tRNA + S-adenosyl-L-homocysteine [RHEA:42708]
